Pathway: Cocaine addiction - Equus asinus (ass)
KEGG pathway eai05030
Organism: Equus asinus (ass) (Eukaryotes > Animals > Mammals > Perissodactyla)
The steps and any description are KEGG's general ones. This genome's genes are matched to them by orthology.
Class: Human Diseases > Substance dependence

## Interactions and regulation (reference wiring, genes placed by orthology)
* L-Glutamate activates GRM2/GRM3.
* GRM2/GRM3 activates GNAI3/GNAI2/GNAI1.
* GNAI3/GNAI2/GNAI1 inhibits ADCY5.
* ADCY5 activates 3',5'-Cyclic AMP.
* 3',5'-Cyclic AMP activates PRKACB/PRKACA.
* Dopamine activates DRD1 and DRD2.
* DRD2 activates GNAI3/GNAI2/GNAI1.
* DRD1 activates GNAS/106825115 [GNAS].
* GNAS/106825115 [GNAS] activates ADCY5.
* Cocaine (USP) inhibits SLC6A3.
* PRKACB/PRKACA activates CREB1 group (CREB1, ATF2, ATF4, CREB3L2, CREB3L3, CREB3L1, CREB3L4, CREB3, CREB5, ATF6B).
* CREB1 group induces expression of PDYN and BDNF.
* GPSM1 inhibits GNAI3/GNAI2/GNAI1.
* RGS9 inhibits GNAI3/GNAI2/GNAI1.
* GRIN1 group (GRIN1, GRIN2A, GRIN2B, GRIN2C, GRIN2D, GRIN3A, GRIN3B) binds DLG4.
* CDK5R1 binds CDK5.
* CDK5 activates DLG4 and PPP1R1B by phosphorylation.
* PPP1R1B inhibits PRKACB/PRKACA.
* The complex of JUN + FOSB induces expression of GRIA2, NFKB1/RELA and CDK5.

## Genes
* MAOB (106838325): amine oxidase [flavin-containing] B [K00274; EC 1.4.3.4]
* 106838326: amine oxidase [flavin-containing] A [K00274; EC 1.4.3.4]
* TH (106824091): tyrosine 3-monooxygenase [K00501; EC 1.14.16.2]
* DDC (106822940): aromatic-L-amino-acid decarboxylase [K01593; EC 4.1.1.28, 4.1.1.105]
* CDK5 (106823329): cyclin-dependent-like kinase 5 [K02090; EC 2.7.11.22]
* NFKB1 (106825951): nuclear factor NF-kappa-B p105 subunit isoform X1 [K02580]
* DRD1 (106843136): D(1A) dopamine receptor [K04144]
* DRD2 (106840230): D(2) dopamine receptor [K04145]
* PRKACB (106824036): cAMP-dependent protein kinase catalytic subunit beta isoform X1 [K04345; EC 2.7.11.11]
* PRKACA (106844316): cAMP-dependent protein kinase catalytic subunit alpha isoform X1 [K04345; EC 2.7.11.11]
* BDNF (106824927): brain-derived neurotrophic factor isoform X2 [K04355]
* ATF4 (106842437): cyclic AMP-dependent transcription factor ATF-4 [K04374]
* JUN (106833477): LOW QUALITY PROTEIN: transcription factor AP-1 [K04448]
* ATF2 (106837905): cyclic AMP-dependent transcription factor ATF-2 isoform X2 [K04450]
* GRM2 (106830749): metabotropic glutamate receptor 2 isoform X2 [K04605]
* GRM3 (106838945): metabotropic glutamate receptor 3 [K04606]
* GNAI3 (106827362): guanine nucleotide-binding protein G(i) subunit alpha-3 [K04630]
* GNAI2 (106830727): guanine nucleotide-binding protein G(i) subunit alpha-2 isoform X2 [K04630]
* GNAI1 (106833450): guanine nucleotide-binding protein G(i) subunit alpha-1 isoform X1 [K04630]
* GNAS (106825087): guanine nucleotide-binding protein G(s) subunit alpha isoform X1 [K04632]
* 106825115: neuroendocrine secretory protein 55 [K04632]
* RELA (106833569): transcription factor p65 isoform X1 [K04735]
* SLC6A3 (106835898): sodium-dependent dopamine transporter [K05036]
* GRIA2 (106833065): LOW QUALITY PROTEIN: glutamate receptor 2 [K05198]
* GRIN1 (106822778): glutamate receptor ionotropic, NMDA 1 [K05208]
* GRIN2A (106836764): glutamate receptor ionotropic, NMDA 2A [K05209]
* GRIN2B (106826757): glutamate receptor ionotropic, NMDA 2B isoform X1 [K05210]
* GRIN2C (106830197): glutamate receptor ionotropic, NMDA 2C isoform X1 [K05211]
* GRIN2D (106838305): LOW QUALITY PROTEIN: glutamate receptor ionotropic, NMDA 2D [K05212]
* GRIN3A (106831779): glutamate receptor ionotropic, NMDA 3A [K05213]
* GRIN3B (106834234): LOW QUALITY PROTEIN: glutamate receptor ionotropic, NMDA 3B [K05214]
* CREB1 (106828159): cyclic AMP-responsive element-binding protein 1 isoform X1 [K05870]
* ADCY5 (106823728): LOW QUALITY PROTEIN: adenylate cyclase type 5 [K08045; EC 4.6.1.1]
* SLC18A1 (106831222): chromaffin granule amine transporter isoform X1 [K08155]
* SLC18A2 (106836377): synaptic vesicular amine transporter [K08155]
* FOSB (106843756): protein fosB isoform X1 [K09029]
* CREB5 (106831046): cyclic AMP-responsive element-binding protein 5 isoform X1 [K09047]
* CREB3L2 (106829982): cyclic AMP-responsive element-binding protein 3-like protein 2 isoform X1 [K09048]
* CREB3L3 (106832323): LOW QUALITY PROTEIN: cyclic AMP-responsive element-binding protein 3-like protein 3 [K09048]
* CREB3L1 (106843990): cyclic AMP-responsive element-binding protein 3-like protein 1 [K09048]
* CREB3L4 (106846249): cyclic AMP-responsive element-binding protein 3-like protein 4 isoform X2 [K09048]
* CREB3 (106846981): LOW QUALITY PROTEIN: cyclic AMP-responsive element-binding protein 3 [K09048]
* ATF6B (106831009): cyclic AMP-dependent transcription factor ATF-6 beta isoform X1 [K09049]
* CDK5R1 (106844625): cyclin-dependent kinase 5 activator 1 [K11716]
* DLG4 (106844173): disks large homolog 4 isoform X2 [K11828]
* RGS9 (106835350): regulator of G-protein signaling 9 [K13765]
* PPP1R1B (106826532): protein phosphatase 1 regulatory subunit 1B isoform X1 [K15494]
* GPSM1 (106845552): G-protein signaling modulator 1 [K15839]
* PDYN (106824113): proenkephalin-B [K15840]
